Reactions with no subsystem in Chlorella ohadii (part 4 of 5)
Subsystem of Chlorella Ohadii GEM (fayazsoleymani/c_ohadii_GEM), a genome-scale metabolic model of Chlorella ohadii. It holds 1699 reactions and 238 genes.

reaction | equation | compartment | EC | gene rule | PMID
e_KAI7840606.1 | 91089 Pool → prot_KAI7840606.1 | 0 | - | - | -
e_KAI7840608.1 | 25959.4 Pool → prot_KAI7840608.1 | 0 | - | - | -
FADSYN-RXNNo1 | 0.000129008 prot_KAI7840608.1 + pmet_FADSYN-RXN → | 0 | - | - | -
e_KAI7840635.1 | 72278.4 Pool → prot_KAI7840635.1 | 0 | - | - | -
dRXN_1.18.1.2-RXN_ENDOPLASMIC_RETICULUMNo3 | 1.54262e-05 prot_KAI7840635.1 + pmet_dRXN_1.18.1.2-RXN_ENDOPLASMIC_RETICULUM → | 0 | - | - | -
e_KAI7840636.1 | 71442.6 Pool → prot_KAI7840636.1 | 0 | - | - | -
dRXN_1.18.1.2-RXN_ENDOPLASMIC_RETICULUMNo1 | 9.58081e-06 prot_KAI7840636.1 + pmet_dRXN_1.18.1.2-RXN_ENDOPLASMIC_RETICULUM → | 0 | - | - | -
e_KAI7840638.1 | 90226 Pool → prot_KAI7840638.1 | 0 | - | - | -
e_KAI7840653.1 | 59111 Pool → prot_KAI7840653.1 | 0 | - | - | -
e_KAI7840656.1 | 43745.6 Pool → prot_KAI7840656.1 | 0 | - | - | -
ENZRXN-201-RXNNo3 | 3.3172e-05 prot_KAI7840656.1 + pmet_ENZRXN-201-RXN → | 0 | - | - | -
e_KAI7840659.1 | 37564.7 Pool → prot_KAI7840659.1 | 0 | - | - | -
dRXN_R01702_MITOCHONDRIONNo2 | 1.4397e-05 prot_KAI7840659.1 + pmet_dRXN_R01702_MITOCHONDRION → | 0 | - | - | -
dRXN_R04225_MITOCHONDRIONNo2 | 1.3167e-05 prot_KAI7840659.1 + pmet_dRXN_R04225_MITOCHONDRION → | 0 | - | - | -
e_KAI7840670.1 | 50306.2 Pool → prot_KAI7840670.1 | 0 | - | - | -
ATPASE-RXNNo5 | 0.000182045 prot_KAI7840670.1 + pmet_ATPASE-RXN → | 0 | - | - | -
e_KAI7840677.1 | 20104.6 Pool → prot_KAI7840677.1 | 0 | - | - | -
e_KAI7840689.1 | 44285.1 Pool → prot_KAI7840689.1 | 0 | - | - | -
e_KAI7840705.1 | 165067 Pool → prot_KAI7840705.1 | 0 | - | - | -
e_KAI7840714.1 | 31954.5 Pool → prot_KAI7840714.1 | 0 | - | - | -
PEPTIDYLPROLYL-ISOMERASE-RXNNo11 | 9.42027e-06 prot_KAI7840714.1 + pmet_PEPTIDYLPROLYL-ISOMERASE-RXN → | 0 | - | - | -
e_KAI7840718.1 | 62820.1 Pool → prot_KAI7840718.1 | 0 | - | - | -
e_KAI7840722.1 | 62551.9 Pool → prot_KAI7840722.1 | 0 | - | - | -
e_KAI7840725.1 | 61681.7 Pool → prot_KAI7840725.1 | 0 | - | - | -
e_KAI7840743.1 | 48454.5 Pool → prot_KAI7840743.1 | 0 | - | - | -
e_KAI7840744.1 | 48326.3 Pool → prot_KAI7840744.1 | 0 | - | - | -
e_KAI7840748.1 | 44060.5 Pool → prot_KAI7840748.1 | 0 | - | - | -
e_KAI7840751.1 | 146180 Pool → prot_KAI7840751.1 | 0 | - | - | -
e_KAI7840753.1 | 19962.8 Pool → prot_KAI7840753.1 | 0 | - | - | -
e_KAI7840756.1 | 25843.1 Pool → prot_KAI7840756.1 | 0 | - | - | -
e_KAI7840764.1 | 41280.2 Pool → prot_KAI7840764.1 | 0 | - | - | -
e_KAI7840781.1 | 67351.1 Pool → prot_KAI7840781.1 | 0 | - | - | -
e_KAI7840794.1 | 34134.6 Pool → prot_KAI7840794.1 | 0 | - | - | -
dRXN_CYTOCHROME-B5-REDUCTASE-RXN_ENDOPLASMIC_RETICULUMNo3 | 3.33271e-06 prot_KAI7840794.1 + pmet_dRXN_CYTOCHROME-B5-REDUCTASE-RXN_ENDOPLASMIC_RETICULUM → | 0 | - | - | -
e_KAI7840796.1 | 123327 Pool → prot_KAI7840796.1 | 0 | - | - | -
e_KAI7840811.1 | 121248 Pool → prot_KAI7840811.1 | 0 | - | - | -
e_KAI7840821.1 | 47587.9 Pool → prot_KAI7840821.1 | 0 | - | - | -
e_KAI7840830.1 | 52553.4 Pool → prot_KAI7840830.1 | 0 | - | - | -
e_KAI7840842.1 | 29728.8 Pool → prot_KAI7840842.1 | 0 | - | - | -
PABASYN-RXNNo1 | 1.64304e-05 prot_KAI7840842.1 + pmet_PABASYN-RXN → | 0 | - | - | -
e_KAI7840847.1 | 145885 Pool → prot_KAI7840847.1 | 0 | - | - | -
e_KAI7840864.1 | 39620.2 Pool → prot_KAI7840864.1 | 0 | - | - | -
e_KAI7840876.1 | 80028.7 Pool → prot_KAI7840876.1 | 0 | - | - | -
e_KAI7840878.1 | 28095.4 Pool → prot_KAI7840878.1 | 0 | - | - | -
e_KAI7840879.1 | 45329.2 Pool → prot_KAI7840879.1 | 0 | - | - | -
RXN-12565No1 | 4.16326e-05 prot_KAI7840879.1 + pmet_RXN-12565 → | 0 | - | - | -
e_KAI7840880.1 | 49235.6 Pool → prot_KAI7840880.1 | 0 | - | - | -
RXN-12565No3 | 4.97631e-05 prot_KAI7840880.1 + pmet_RXN-12565 → | 0 | - | - | -
e_KAI7840885.1 | 63851.9 Pool → prot_KAI7840885.1 | 0 | - | - | -
e_KAI7840907.1 | 30270.4 Pool → prot_KAI7840907.1 | 0 | - | - | -
e_KAI7840931.1 | 108880 Pool → prot_KAI7840931.1 | 0 | - | - | -
e_KAI7840937.1 | 60350.1 Pool → prot_KAI7840937.1 | 0 | - | - | -
e_KAI7840948.1 | 38687.5 Pool → prot_KAI7840948.1 | 0 | - | - | -
e_KAI7840956.1 | 56791.8 Pool → prot_KAI7840956.1 | 0 | - | - | -
e_KAI7840964.1 | 30804.4 Pool → prot_KAI7840964.1 | 0 | - | - | -
e_KAI7840984.1 | 143669 Pool → prot_KAI7840984.1 | 0 | - | - | -
e_KAI7841008.1 | 34428 Pool → prot_KAI7841008.1 | 0 | - | - | -
e_KAI7841021.1 | 55638.9 Pool → prot_KAI7841021.1 | 0 | - | - | -
e_KAI7841030.1 | 83468.4 Pool → prot_KAI7841030.1 | 0 | - | - | -
L-GLN-FRUCT-6-P-AMINOTRANS-RXNNo3 | 2.44648e-05 prot_KAI7841030.1 + pmet_L-GLN-FRUCT-6-P-AMINOTRANS-RXN → | 0 | - | - | -
e_KAI7841041.1 | 57554.2 Pool → prot_KAI7841041.1 | 0 | - | - | -
e_KAI7841046.1 | 112759 Pool → prot_KAI7841046.1 | 0 | - | - | -
e_KAI7841059.1 | 37350.8 Pool → prot_KAI7841059.1 | 0 | - | - | -
e_KAI7841070.1 | 54878 Pool → prot_KAI7841070.1 | 0 | - | - | -
dRXN_SUCCSEMIALDDEHYDROG-RXN_EXTRACELLULARNo2 | 2.04631e-05 prot_KAI7841070.1 + pmet_dRXN_SUCCSEMIALDDEHYDROG-RXN_EXTRACELLULAR → | 0 | - | - | -
e_KAI7841084.1 | 66006 Pool → prot_KAI7841084.1 | 0 | - | - | -
e_KAI7841086.1 | 115616 Pool → prot_KAI7841086.1 | 0 | - | - | -
METHYLISOCITRATE-LYASE-RXNNo2 | 8.27195e-06 prot_KAI7841086.1 + pmet_METHYLISOCITRATE-LYASE-RXN → | 0 | - | - | -
e_KAI7841087.1 | 118469 Pool → prot_KAI7841087.1 | 0 | - | - | -
METHYLISOCITRATE-LYASE-RXNNo1 | 1.09012e-05 prot_KAI7841087.1 + pmet_METHYLISOCITRATE-LYASE-RXN → | 0 | - | - | -
e_KAI7841107.1 | 42909.9 Pool → prot_KAI7841107.1 | 0 | - | - | -
R02508No3: O-Succinyl-L-homoserine succinate-lyase (adding cysteine) | 1.12625e-05 prot_KAI7841107.1 + pmet_R02508 → | 0 | - | - | -
dRXN_R02026_CYTOPLASMNo3 | 1.12625e-05 prot_KAI7841107.1 + pmet_dRXN_R02026_CYTOPLASM → | 0 | - | - | -
dRXN_R04930_CYTOPLASMNo3 | 1.86818e-05 prot_KAI7841107.1 + pmet_dRXN_R04930_CYTOPLASM → | 0 | - | - | -
dRXN_R04945_CYTOPLASMNo3 | 1.006e-05 prot_KAI7841107.1 + pmet_dRXN_R04945_CYTOPLASM → | 0 | - | - | -
e_KAI7841109.1 | 23425.1 Pool → prot_KAI7841109.1 | 0 | - | - | -
e_KAI7841121.1 | 40720.8 Pool → prot_KAI7841121.1 | 0 | - | - | -
ATPSYN-RXNNo1 | 7.22445e-05 prot_KAI7841121.1 + pmet_ATPSYN-RXN → | 0 | - | - | -
e_KAI7841124.1 | 34185.9 Pool → prot_KAI7841124.1 | 0 | - | - | -
e_KAI7841136.1 | 132918 Pool → prot_KAI7841136.1 | 0 | - | - | -
e_KAI7841151.1 | 114656 Pool → prot_KAI7841151.1 | 0 | - | - | -
e_KAI7841152.1 | 68826.8 Pool → prot_KAI7841152.1 | 0 | - | - | -
e_KAI7841153.1 | 65843.3 Pool → prot_KAI7841153.1 | 0 | - | - | -
e_KAI7841166.1 | 103650 Pool → prot_KAI7841166.1 | 0 | - | - | -
e_KAI7841171.1 | 36599 Pool → prot_KAI7841171.1 | 0 | - | - | -
e_KAI7841178.1 | 48402 Pool → prot_KAI7841178.1 | 0 | - | - | -
e_KAI7841183.1 | 24219 Pool → prot_KAI7841183.1 | 0 | - | - | -
e_KAI7841194.1 | 156793 Pool → prot_KAI7841194.1 | 0 | - | - | -
e_KAI7841200.1 | 42273.5 Pool → prot_KAI7841200.1 | 0 | - | - | -
RXN-10841No2 | 0.000133922 prot_KAI7841200.1 + pmet_RXN-10841 → | 0 | - | - | -
e_KAI7841206.1 | 49971.9 Pool → prot_KAI7841206.1 | 0 | - | - | -
e_KAI7841210.1 | 67958.5 Pool → prot_KAI7841210.1 | 0 | - | - | -
e_KAI7841211.1 | 68102.5 Pool → prot_KAI7841211.1 | 0 | - | - | -
e_KAI7841213.1 | 59659.8 Pool → prot_KAI7841213.1 | 0 | - | - | -
e_KAI7841239.1 | 133461 Pool → prot_KAI7841239.1 | 0 | - | - | -
e_KAI7841247.1 | 29944.5 Pool → prot_KAI7841247.1 | 0 | - | - | -
e_KAI7841253.1 | 30009.5 Pool → prot_KAI7841253.1 | 0 | - | - | -
e_KAI7841266.1 | 55451.1 Pool → prot_KAI7841266.1 | 0 | - | - | -
e_KAI7841270.1 | 38300.6 Pool → prot_KAI7841270.1 | 0 | - | - | -
e_KAI7841276.1 | 54199.7 Pool → prot_KAI7841276.1 | 0 | - | - | -
e_KAI7841287.1 | 36146.5 Pool → prot_KAI7841287.1 | 0 | - | - | -
e_KAI7841289.1 | 42514.7 Pool → prot_KAI7841289.1 | 0 | - | - | -
e_KAI7841299.1 | 59167.7 Pool → prot_KAI7841299.1 | 0 | - | - | -
ATPASE-RXNNo1 | 0.000182527 prot_KAI7841299.1 + pmet_ATPASE-RXN → | 0 | - | - | -
e_KAI7841302.1 | 33456.4 Pool → prot_KAI7841302.1 | 0 | - | - | -
e_KAI7841308.1 | 52457.4 Pool → prot_KAI7841308.1 | 0 | - | - | -
e_KAI7841322.1 | 46404 Pool → prot_KAI7841322.1 | 0 | - | - | -
dRXN_R03596_THYLAKOID_PLASTIDNo3 | 1.23146e-05 prot_KAI7841322.1 + pmet_dRXN_R03596_THYLAKOID_PLASTID → | 0 | - | - | -
e_KAI7841336.1 | 45085.5 Pool → prot_KAI7841336.1 | 0 | - | - | -
e_KAI7841351.1 | 56921.3 Pool → prot_KAI7841351.1 | 0 | - | - | -
PROPIONYL-COA-CARBOXY-RXNNo2 | 0.000315116 prot_KAI7841351.1 + pmet_PROPIONYL-COA-CARBOXY-RXN → | 0 | - | - | -
e_KAI7841353.1 | 113352 Pool → prot_KAI7841353.1 | 0 | - | - | -
e_KAI7841360.1 | 91831.7 Pool → prot_KAI7841360.1 | 0 | - | - | -
e_KAI7841362.1 | 140208 Pool → prot_KAI7841362.1 | 0 | - | - | -
e_KAI7841366.1 | 85907.7 Pool → prot_KAI7841366.1 | 0 | - | - | -
e_KAI7841367.1 | 64002.5 Pool → prot_KAI7841367.1 | 0 | - | - | -
e_KAI7841385.1 | 46447.4 Pool → prot_KAI7841385.1 | 0 | - | - | -
e_KAI7841387.1 | 63520.7 Pool → prot_KAI7841387.1 | 0 | - | - | -
dRXN_RXN0-3542_MITOCHONDRIONNo2 | 9.9355e-05 prot_KAI7841387.1 + pmet_dRXN_RXN0-3542_MITOCHONDRION → | 0 | - | - | -
e_KAI7841389.1 | 85020.8 Pool → prot_KAI7841389.1 | 0 | - | - | -
RETINOL-O-FATTY-ACYLTRANSFERASE-RXNNo2 | 4.9895e-05 prot_KAI7841389.1 + pmet_RETINOL-O-FATTY-ACYLTRANSFERASE-RXN → | 0 | - | - | -
e_KAI7841390.1 | 85120 Pool → prot_KAI7841390.1 | 0 | - | - | -
RETINOL-O-FATTY-ACYLTRANSFERASE-RXNNo1 | 4.17337e-05 prot_KAI7841390.1 + pmet_RETINOL-O-FATTY-ACYLTRANSFERASE-RXN → | 0 | - | - | -
e_KAI7841397.1 | 192960 Pool → prot_KAI7841397.1 | 0 | - | - | -
e_KAI7841412.1 | 45963.9 Pool → prot_KAI7841412.1 | 0 | - | - | -
e_KAI7841413.1 | 56104.1 Pool → prot_KAI7841413.1 | 0 | - | - | -
e_KAI7841432.1 | 44369.9 Pool → prot_KAI7841432.1 | 0 | - | - | -
e_KAI7841453.1 | 100258 Pool → prot_KAI7841453.1 | 0 | - | - | -
e_KAI7841462.1 | 43816.8 Pool → prot_KAI7841462.1 | 0 | - | - | -
ACETYLORNTRANSAM-RXNNo1 | 8.86132e-05 prot_KAI7841462.1 + pmet_ACETYLORNTRANSAM-RXN → | 0 | - | - | -
e_KAI7841488.1 | 39627.7 Pool → prot_KAI7841488.1 | 0 | - | - | -
e_KAI7841498.1 | 99443.1 Pool → prot_KAI7841498.1 | 0 | - | - | -
e_KAI7841499.1 | 38369.7 Pool → prot_KAI7841499.1 | 0 | - | - | -
e_KAI7841501.1 | 176188 Pool → prot_KAI7841501.1 | 0 | - | - | -
e_KAI7841502.1 | 76284.9 Pool → prot_KAI7841502.1 | 0 | - | - | -
RXN-6161No2 | 1.26861e-05 prot_KAI7841502.1 + pmet_RXN-6161 → | 0 | - | - | -
e_KAI7841510.1 | 48234 Pool → prot_KAI7841510.1 | 0 | - | - | -
e_KAI7841512.1 | 113608 Pool → prot_KAI7841512.1 | 0 | - | - | -
R13051No4 | 6.02748e-06 prot_KAI7841512.1 + pmet_R13051 → | 0 | - | - | -
R13065No4 | 7.42396e-06 prot_KAI7841512.1 + pmet_R13065 → | 0 | - | - | -
R13081No4 | 6.78969e-06 prot_KAI7841512.1 + pmet_R13081 → | 0 | - | - | -
e_KAI7841522.1 | 42497.3 Pool → prot_KAI7841522.1 | 0 | - | - | -
e_KAI7841551.1 | 29732.6 Pool → prot_KAI7841551.1 | 0 | - | - | -
e_KAI7841576.1 | 56866.1 Pool → prot_KAI7841576.1 | 0 | - | - | -
e_KAI7841584.1 | 73860.9 Pool → prot_KAI7841584.1 | 0 | - | - | -
dRXN_R10949_ENDOPLASMIC_RETICULUMNo2 | 8.32862e-06 prot_KAI7841584.1 + pmet_dRXN_R10949_ENDOPLASMIC_RETICULUM → | 0 | - | - | -
e_KAI7841585.1 | 57660.1 Pool → prot_KAI7841585.1 | 0 | - | - | -
e_KAI7841591.1 | 39528.2 Pool → prot_KAI7841591.1 | 0 | - | - | -
e_KAI7841593.1 | 98030 Pool → prot_KAI7841593.1 | 0 | - | - | -
RXN-10938No1 | 1.31998e-05 prot_KAI7841593.1 + pmet_RXN-10938 → | 0 | - | - | -
e_KAI7841607.1 | 15199.2 Pool → prot_KAI7841607.1 | 0 | - | - | -
e_KAI7841620.1 | 66268.4 Pool → prot_KAI7841620.1 | 0 | - | - | -
e_KAI7841622.1 | 100571 Pool → prot_KAI7841622.1 | 0 | - | - | -
e_KAI7841624.1 | 47619.9 Pool → prot_KAI7841624.1 | 0 | - | - | -
RXN-10814No2 | 2.07326e-06 prot_KAI7841624.1 + pmet_RXN-10814 → | 0 | - | - | -
TYROSINE-AMINOTRANSFERASE-RXNNo2 | 1.95342e-06 prot_KAI7841624.1 + pmet_TYROSINE-AMINOTRANSFERASE-RXN → | 0 | - | - | -
RXN-11737No2 | 1.84051e-06 prot_KAI7841624.1 + pmet_RXN-11737 → | 0 | - | - | -
3-SULFINOALANINE-AMINOTRANSFERASE-RXNNo2 | 1.84051e-06 prot_KAI7841624.1 + pmet_3-SULFINOALANINE-AMINOTRANSFERASE-RXN → | 0 | - | - | -
e_KAI7841628.1 | 251229 Pool → prot_KAI7841628.1 | 0 | - | - | -
e_KAI7841633.1 | 59714.7 Pool → prot_KAI7841633.1 | 0 | - | - | -
e_KAI7841634.1 | 46730.5 Pool → prot_KAI7841634.1 | 0 | - | - | -
e_KAI7841639.1 | 42131.1 Pool → prot_KAI7841639.1 | 0 | - | - | -
RXN-12492No1 | 5.10941e-06 prot_KAI7841639.1 + pmet_RXN-12492 → | 0 | - | - | -
e_KAI7841660.1 | 34614.4 Pool → prot_KAI7841660.1 | 0 | - | - | -
e_KAI7841666.1 | 42990.5 Pool → prot_KAI7841666.1 | 0 | - | - | -
e_KAI7841688.1 | 138411 Pool → prot_KAI7841688.1 | 0 | - | - | -
e_KAI7841699.1 | 39790.3 Pool → prot_KAI7841699.1 | 0 | - | - | -
e_KAI7841715.1 | 27733.5 Pool → prot_KAI7841715.1 | 0 | - | - | -
ACETATEKIN-RXNNo2 | 3.66981e-06 prot_KAI7841715.1 + pmet_ACETATEKIN-RXN → | 0 | - | - | -
e_KAI7841716.1 | 95052.3 Pool → prot_KAI7841716.1 | 0 | - | - | -
ACETATEKIN-RXNNo3 | 5.9639e-05 prot_KAI7841716.1 + pmet_ACETATEKIN-RXN → | 0 | - | - | -
e_KAI7841722.1 | 38258.9 Pool → prot_KAI7841722.1 | 0 | - | - | -
e_KAI7841727.1 | 36172.1 Pool → prot_KAI7841727.1 | 0 | - | - | -
e_KAI7841753.1 | 52337.7 Pool → prot_KAI7841753.1 | 0 | - | - | -
e_KAI7841768.1 | 73070.2 Pool → prot_KAI7841768.1 | 0 | - | - | -
e_KAI7841778.1 | 74968.9 Pool → prot_KAI7841778.1 | 0 | - | - | -
e_KAI7841806.1 | 76316.1 Pool → prot_KAI7841806.1 | 0 | - | - | -
e_KAI7841822.1 | 123837 Pool → prot_KAI7841822.1 | 0 | - | - | -
e_KAI7841826.1 | 78802.5 Pool → prot_KAI7841826.1 | 0 | - | - | -
e_KAI7841831.1 | 76109.7 Pool → prot_KAI7841831.1 | 0 | - | - | -
e_KAI7841835.1 | 92430.8 Pool → prot_KAI7841835.1 | 0 | - | - | -
PABASYN-RXNNo2 | 4.11568e-06 prot_KAI7841835.1 + pmet_PABASYN-RXN → | 0 | - | - | -
e_KAI7841841.1 | 68856.6 Pool → prot_KAI7841841.1 | 0 | - | - | -
RXN0-5330No3 | 3.49318e-06 prot_KAI7841841.1 + pmet_RXN0-5330 → | 0 | - | - | -
e_KAI7841842.1 | 65223.2 Pool → prot_KAI7841842.1 | 0 | - | - | -
RXN0-5330No1 | 7.64828e-06 prot_KAI7841842.1 + pmet_RXN0-5330 → | 0 | - | - | -
e_KAI7841852.1 | 99068.3 Pool → prot_KAI7841852.1 | 0 | - | - | -
e_KAI7841864.1 | 56221.4 Pool → prot_KAI7841864.1 | 0 | - | - | -
e_KAI7841868.1 | 26031.8 Pool → prot_KAI7841868.1 | 0 | - | - | -
e_KAI7841884.1 | 150833 Pool → prot_KAI7841884.1 | 0 | - | - | -
e_KAI7841886.1 | 61012.3 Pool → prot_KAI7841886.1 | 0 | - | - | -
e_KAI7841895.1 | 257841 Pool → prot_KAI7841895.1 | 0 | - | - | -
e_KAI7841898.1 | 26164.9 Pool → prot_KAI7841898.1 | 0 | - | - | -
e_KAI7841916.1 | 128409 Pool → prot_KAI7841916.1 | 0 | - | - | -
R13051No5 | 4.61898e-06 prot_KAI7841916.1 + pmet_R13051 → | 0 | - | - | -
R13065No5 | 5.51253e-06 prot_KAI7841916.1 + pmet_R13065 → | 0 | - | - | -
R13081No5 | 5.1939e-06 prot_KAI7841916.1 + pmet_R13081 → | 0 | - | - | -
e_KAI7841917.1 | 69915.6 Pool → prot_KAI7841917.1 | 0 | - | - | -
e_KAI7841967.1 | 33002.6 Pool → prot_KAI7841967.1 | 0 | - | - | -
e_KAI7841971.1 | 44289.5 Pool → prot_KAI7841971.1 | 0 | - | - | -
e_KAI7841978.1 | 49185.6 Pool → prot_KAI7841978.1 | 0 | - | - | -
e_KAI7841988.1 | 713755 Pool → prot_KAI7841988.1 | 0 | - | - | -
e_KAI7841989.1 | 138611 Pool → prot_KAI7841989.1 | 0 | - | - | -
e_KAI7841999.1 | 47885 Pool → prot_KAI7841999.1 | 0 | - | - | -
e_KAI7842014.1 | 29201.1 Pool → prot_KAI7842014.1 | 0 | - | - | -
e_KAI7842018.1 | 45175.4 Pool → prot_KAI7842018.1 | 0 | - | - | -
e_KAI7842023.1 | 15603.6 Pool → prot_KAI7842023.1 | 0 | - | - | -
NADH-DEHYDROG-A-RXNNo5 | 3.4314e-05 prot_KAI7842023.1 + pmet_NADH-DEHYDROG-A-RXN → | 0 | - | - | -
e_KAI7842047.1 | 278000 Pool → prot_KAI7842047.1 | 0 | - | - | -
RXN-6622No4 | 3.98242e-05 prot_KAI7842047.1 + pmet_RXN-6622 → | 0 | - | - | -
e_KAI7842048.1 | 281090 Pool → prot_KAI7842048.1 | 0 | - | - | -
RXN-6622No5 | 3.98242e-05 prot_KAI7842048.1 + pmet_RXN-6622 → | 0 | - | - | -
e_KAI7842056.1 | 72118.4 Pool → prot_KAI7842056.1 | 0 | - | - | -
e_KAI7842057.1 | 68511.4 Pool → prot_KAI7842057.1 | 0 | - | - | -
e_KAI7842066.1 | 63683.7 Pool → prot_KAI7842066.1 | 0 | - | - | -
e_KAI7842067.1 | 61835.5 Pool → prot_KAI7842067.1 | 0 | - | - | -
e_KAI7842069.1 | 114809 Pool → prot_KAI7842069.1 | 0 | - | - | -
e_KAI7842070.1 | 115190 Pool → prot_KAI7842070.1 | 0 | - | - | -
e_KAI7842087.1 | 54757 Pool → prot_KAI7842087.1 | 0 | - | - | -
GLUTATHIONE-REDUCT-NADPH-RXNNo2 | 1.85218e-05 prot_KAI7842087.1 + pmet_GLUTATHIONE-REDUCT-NADPH-RXN → | 0 | - | - | -
R00094No2: glutathione:NAD+ oxidoreductase | 2.54633e-05 prot_KAI7842087.1 + pmet_R00094 → | 0 | - | - | -
e_KAI7842101.1 | 15299.1 Pool → prot_KAI7842101.1 | 0 | - | - | -
PEPTIDYLPROLYL-ISOMERASE-RXNNo1 | 1.3465e-05 prot_KAI7842101.1 + pmet_PEPTIDYLPROLYL-ISOMERASE-RXN → | 0 | - | - | -
e_KAI7842112.1 | 42556.5 Pool → prot_KAI7842112.1 | 0 | - | - | -
e_KAI7842113.1 | 43418.8 Pool → prot_KAI7842113.1 | 0 | - | - | -
e_KAI7842114.1 | 48338.4 Pool → prot_KAI7842114.1 | 0 | - | - | -
e_KAI7842119.1 | 49023.2 Pool → prot_KAI7842119.1 | 0 | - | - | -
e_KAI7842129.1 | 43301.4 Pool → prot_KAI7842129.1 | 0 | - | - | -
e_KAI7842155.1 | 57808 Pool → prot_KAI7842155.1 | 0 | - | - | -
e_KAI7842175.1 | 40605.1 Pool → prot_KAI7842175.1 | 0 | - | - | -
e_KAI7842184.1 | 139994 Pool → prot_KAI7842184.1 | 0 | - | - | -
e_KAI7842191.1 | 101334 Pool → prot_KAI7842191.1 | 0 | - | - | -
e_KAI7842202.1 | 37221.5 Pool → prot_KAI7842202.1 | 0 | - | - | -
e_KAI7842211.1 | 28582 Pool → prot_KAI7842211.1 | 0 | - | - | -
e_KAI7842228.1 | 36062.1 Pool → prot_KAI7842228.1 | 0 | - | - | -
e_KAI7842236.1 | 37509.8 Pool → prot_KAI7842236.1 | 0 | - | - | -
RXN-12565No4 | 4.96384e-05 prot_KAI7842236.1 + pmet_RXN-12565 → | 0 | - | - | -
e_KAI7842249.1 | 24905.7 Pool → prot_KAI7842249.1 | 0 | - | - | -
e_KAI7842257.1 | 25993.1 Pool → prot_KAI7842257.1 | 0 | - | - | -
e_KAI7842258.1 | 133630 Pool → prot_KAI7842258.1 | 0 | - | - | -
e_KAI7842281.1 | 25528.5 Pool → prot_KAI7842281.1 | 0 | - | - | -
e_KAI7842282.1 | 54972.2 Pool → prot_KAI7842282.1 | 0 | - | - | -
e_KAI7842291.1 | 44191.8 Pool → prot_KAI7842291.1 | 0 | - | - | -
e_KAI7842303.1 | 57585.3 Pool → prot_KAI7842303.1 | 0 | - | - | -
e_KAI7842309.1 | 29498.4 Pool → prot_KAI7842309.1 | 0 | - | - | -
e_KAI7842322.1 | 107539 Pool → prot_KAI7842322.1 | 0 | - | - | -
e_KAI7842323.1 | 115521 Pool → prot_KAI7842323.1 | 0 | - | - | -
e_KAI7842327.1 | 57668.9 Pool → prot_KAI7842327.1 | 0 | - | - | -
e_KAI7842332.1 | 41650.5 Pool → prot_KAI7842332.1 | 0 | - | - | -
e_KAI7842342.1 | 38748.7 Pool → prot_KAI7842342.1 | 0 | - | - | -
FADSYN-RXNNo2 | 9.32574e-05 prot_KAI7842342.1 + pmet_FADSYN-RXN → | 0 | - | - | -
e_KAI7842350.1 | 88952.6 Pool → prot_KAI7842350.1 | 0 | - | - | -
NADH-DEHYDROG-A-RXNNo6 | 1.63488e-05 prot_KAI7842350.1 + pmet_NADH-DEHYDROG-A-RXN → | 0 | - | - | -
e_KAI7842352.1 | 34818.8 Pool → prot_KAI7842352.1 | 0 | - | - | -
e_KAI7842354.1 | 49432.2 Pool → prot_KAI7842354.1 | 0 | - | - | -
e_KAI7842359.1 | 83197.7 Pool → prot_KAI7842359.1 | 0 | - | - | -
e_KAI7842375.1 | 79496 Pool → prot_KAI7842375.1 | 0 | - | - | -
NADH-DEHYDROG-A-RXNNo7 | 2.95465e-05 prot_KAI7842375.1 + pmet_NADH-DEHYDROG-A-RXN → | 0 | - | - | -
e_KAI7842377.1 | 25423.8 Pool → prot_KAI7842377.1 | 0 | - | - | -
e_KAI7842408.1 | 59133.7 Pool → prot_KAI7842408.1 | 0 | - | - | -
e_KAI7842414.1 | 44935.3 Pool → prot_KAI7842414.1 | 0 | - | - | -
e_KAI7842417.1 | 85881.9 Pool → prot_KAI7842417.1 | 0 | - | - | -
e_KAI7842419.1 | 33813.4 Pool → prot_KAI7842419.1 | 0 | - | - | -
e_KAI7842465.1 | 85545.7 Pool → prot_KAI7842465.1 | 0 | - | - | -
e_KAI7842466.1 | 85416.3 Pool → prot_KAI7842466.1 | 0 | - | - | -
e_KAI7842492.1 | 46035 Pool → prot_KAI7842492.1 | 0 | - | - | -
e_KAI7842525.1 | 34734.3 Pool → prot_KAI7842525.1 | 0 | - | - | -
e_KAI7842552.1 | 58274 Pool → prot_KAI7842552.1 | 0 | - | - | -
e_KAI7842556.1 | 130556 Pool → prot_KAI7842556.1 | 0 | - | - | -
3.2.1.48-RXNNo5 | 5.67909e-06 prot_KAI7842556.1 + pmet_3.2.1.48-RXN → | 0 | - | - | -
e_KAI7842557.1 | 56106.5 Pool → prot_KAI7842557.1 | 0 | - | - | -
e_KAI7842571.1 | 13074.9 Pool → prot_KAI7842571.1 | 0 | - | - | -
ATPSYN-RXNNo2 | 2.04631e-05 prot_KAI7842571.1 + pmet_ATPSYN-RXN → | 0 | - | - | -
e_KAI7842572.1 | 66961.9 Pool → prot_KAI7842572.1 | 0 | - | - | -
e_KAI7842573.1 | 44772.2 Pool → prot_KAI7842573.1 | 0 | - | - | -
dRXN_R04780_ENDOPLASMIC_RETICULUMNo1 | 2.83037e-05 prot_KAI7842573.1 + pmet_dRXN_R04780_ENDOPLASMIC_RETICULUM → | 0 | - | - | -
e_KAI7842578.1 | 228172 Pool → prot_KAI7842578.1 | 0 | - | - | -
e_KAI7842580.1 | 50849.4 Pool → prot_KAI7842580.1 | 0 | - | - | -
e_KAI7842585.1 | 80392.4 Pool → prot_KAI7842585.1 | 0 | - | - | -
e_KAI7842587.1 | 41198.2 Pool → prot_KAI7842587.1 | 0 | - | - | -
ATPSYN-RXNNo3 | 0.000328122 prot_KAI7842587.1 + pmet_ATPSYN-RXN → | 0 | - | - | -
e_KAI7842593.1 | 65991.9 Pool → prot_KAI7842593.1 | 0 | - | - | -
URKI-RXNNo3 | 5.1213e-05 prot_KAI7842593.1 + pmet_URKI-RXN → | 0 | - | - | -
e_KAI7842600.1 | 54835 Pool → prot_KAI7842600.1 | 0 | - | - | -
e_KAI7842602.1 | 167410 Pool → prot_KAI7842602.1 | 0 | - | - | -
e_KAI7842609.1 | 53917 Pool → prot_KAI7842609.1 | 0 | - | - | -
TAGAKIN-RXNNo2 | 0.000132881 prot_KAI7842609.1 + pmet_TAGAKIN-RXN → | 0 | - | - | -
e_KAI7842613.1 | 47786.7 Pool → prot_KAI7842613.1 | 0 | - | - | -
e_KAI7842630.1 | 42091.6 Pool → prot_KAI7842630.1 | 0 | - | - | -
e_KAI7842652.1 | 103638 Pool → prot_KAI7842652.1 | 0 | - | - | -
e_KAI7842653.1 | 134919 Pool → prot_KAI7842653.1 | 0 | - | - | -
e_KAI7842679.1 | 30957.1 Pool → prot_KAI7842679.1 | 0 | - | - | -
e_KAI7842680.1 | 30856.9 Pool → prot_KAI7842680.1 | 0 | - | - | -
e_KAI7842681.1 | 40018.2 Pool → prot_KAI7842681.1 | 0 | - | - | -
2.6.1.7-RXNNo2 | 3.42369e-06 prot_KAI7842681.1 + pmet_2.6.1.7-RXN → | 0 | - | - | -
RXN-10814No3 | 3.2258e-06 prot_KAI7842681.1 + pmet_RXN-10814 → | 0 | - | - | -
TYROSINE-AMINOTRANSFERASE-RXNNo3 | 2.86368e-06 prot_KAI7842681.1 + pmet_TYROSINE-AMINOTRANSFERASE-RXN → | 0 | - | - | -
RXN-11737No3 | 2.95021e-06 prot_KAI7842681.1 + pmet_RXN-11737 → | 0 | - | - | -
3-SULFINOALANINE-AMINOTRANSFERASE-RXNNo3 | 2.95021e-06 prot_KAI7842681.1 + pmet_3-SULFINOALANINE-AMINOTRANSFERASE-RXN → | 0 | - | - | -
e_KAI7842709.1 | 24806 Pool → prot_KAI7842709.1 | 0 | - | - | -
e_KAI7842723.1 | 40738.2 Pool → prot_KAI7842723.1 | 0 | - | - | -
e_KAI7842762.1 | 53116.5 Pool → prot_KAI7842762.1 | 0 | - | - | -
e_KAI7842791.1 | 24387.5 Pool → prot_KAI7842791.1 | 0 | - | - | -
e_KAI7842792.1 | 62577.4 Pool → prot_KAI7842792.1 | 0 | - | - | -
e_KAI7842794.1 | 66307.8 Pool → prot_KAI7842794.1 | 0 | - | - | -
e_KAI7842803.1 | 106195 Pool → prot_KAI7842803.1 | 0 | - | - | -
e_KAI7842850.1 | 24947.2 Pool → prot_KAI7842850.1 | 0 | - | - | -
RXN-13641No1 | 1.01521e-05 prot_KAI7842850.1 + pmet_RXN-13641 → | 0 | - | - | -
e_KAI7842857.1 | 64451.9 Pool → prot_KAI7842857.1 | 0 | - | - | -
e_KAI7842862.1 | 44815.5 Pool → prot_KAI7842862.1 | 0 | - | - | -
e_KAI7842879.1 | 39191.3 Pool → prot_KAI7842879.1 | 0 | - | - | -
e_KAI7842891.1 | 61403.1 Pool → prot_KAI7842891.1 | 0 | - | - | -
35-CYCLIC-GMP-PHOSPHODIESTERASE-RXNNo2 | 0.00010501 prot_KAI7842891.1 + pmet_35-CYCLIC-GMP-PHOSPHODIESTERASE-RXN → | 0 | - | - | -
e_KAI7842911.1 | 56092.9 Pool → prot_KAI7842911.1 | 0 | - | - | -
e_KAI7842920.1 | 43863.7 Pool → prot_KAI7842920.1 | 0 | - | - | -
ATPASE-RXNNo2 | 3.03452e-05 prot_KAI7842920.1 + pmet_ATPASE-RXN → | 0 | - | - | -
e_KAI7842938.1 | 130633 Pool → prot_KAI7842938.1 | 0 | - | - | -
e_KAI7842955.1 | 56153.8 Pool → prot_KAI7842955.1 | 0 | - | - | -
RXN-6161No4 | 5.23606e-06 prot_KAI7842955.1 + pmet_RXN-6161 → | 0 | - | - | -
e_KAI7842956.1 | 55910.5 Pool → prot_KAI7842956.1 | 0 | - | - | -
RXN-6161No1 | 6.07641e-06 prot_KAI7842956.1 + pmet_RXN-6161 → | 0 | - | - | -
e_KAI7842957.1 | 52821.8 Pool → prot_KAI7842957.1 | 0 | - | - | -
RXN-6161No3 | 6.64405e-06 prot_KAI7842957.1 + pmet_RXN-6161 → | 0 | - | - | -
e_KAI7842958.1 | 48847.3 Pool → prot_KAI7842958.1 | 0 | - | - | -
e_KAI7842979.1 | 54135.2 Pool → prot_KAI7842979.1 | 0 | - | - | -
e_KAI7842983.1 | 26795.3 Pool → prot_KAI7842983.1 | 0 | - | - | -
e_KAI7842984.1 | 44696.2 Pool → prot_KAI7842984.1 | 0 | - | - | -
e_KAI7843001.1 | 120726 Pool → prot_KAI7843001.1 | 0 | - | - | -
RXN-11502No2 | 2.19062e-06 prot_KAI7843001.1 + pmet_RXN-11502 → | 0 | - | - | -
2.4.1.82-RXNNo3 | 2.39526e-06 prot_KAI7843001.1 + pmet_2.4.1.82-RXN → | 0 | - | - | -
e_KAI7843004.1 | 65687.3 Pool → prot_KAI7843004.1 | 0 | - | - | -
3.2.1.48-RXNNo2 | 6.02221e-06 prot_KAI7843004.1 + pmet_3.2.1.48-RXN → | 0 | - | - | -
e_KAI7843021.1 | 26166.6 Pool → prot_KAI7843021.1 | 0 | - | - | -
ATPSYN-RXNNo5 | 6.97957e-05 prot_KAI7843021.1 + pmet_ATPSYN-RXN → | 0 | - | - | -
e_KAI7843030.1 | 36123.9 Pool → prot_KAI7843030.1 | 0 | - | - | -
e_KAI7843038.1 | 65524.3 Pool → prot_KAI7843038.1 | 0 | - | - | -
e_KAI7843054.1 | 55666.8 Pool → prot_KAI7843054.1 | 0 | - | - | -
RXN66-3No2 | 4.55623e-05 prot_KAI7843054.1 + pmet_RXN66-3 → | 0 | - | - | -
RXN-10780No2 | 4.29288e-05 prot_KAI7843054.1 + pmet_RXN-10780 → | 0 | - | - | -
ALDXANAU-RXNNo3 | 4.98185e-05 prot_KAI7843054.1 + pmet_ALDXANAU-RXN → | 0 | - | - | -
dRXN_RXN-8014_MITOCHONDRIONNo2 | 5.13238e-05 prot_KAI7843054.1 + pmet_dRXN_RXN-8014_MITOCHONDRION → | 0 | - | - | -
dRXN_RXN-8014_THYLAKOID_PLASTIDNo2 | 5.13238e-05 prot_KAI7843054.1 + pmet_dRXN_RXN-8014_THYLAKOID_PLASTID → | 0 | - | - | -
dRXN_R07441_MITOCHONDRIONNo2 | 4.6939e-05 prot_KAI7843054.1 + pmet_dRXN_R07441_MITOCHONDRION → | 0 | - | - | -
dRXN_R07441_THYLAKOID_PLASTIDNo2 | 4.6939e-05 prot_KAI7843054.1 + pmet_dRXN_R07441_THYLAKOID_PLASTID → | 0 | - | - | -
e_KAI7843055.1 | 63695.3 Pool → prot_KAI7843055.1 | 0 | - | - | -
e_KAI7843060.1 | 52987.4 Pool → prot_KAI7843060.1 | 0 | - | - | -
e_KAI7843091.1 | 26266.7 Pool → prot_KAI7843091.1 | 0 | - | - | -
e_KAI7843095.1 | 120418 Pool → prot_KAI7843095.1 | 0 | - | - | -
e_KAI7843098.1 | 53898.6 Pool → prot_KAI7843098.1 | 0 | - | - | -
dRXN_GLUTDECARBOX-RXN_ENDOPLASMIC_RETICULUMNo2 | 5.26349e-05 prot_KAI7843098.1 + pmet_dRXN_GLUTDECARBOX-RXN_ENDOPLASMIC_RETICULUM → | 0 | - | - | -
e_KAI7843112.1 | 26539.3 Pool → prot_KAI7843112.1 | 0 | - | - | -
RIBULP3EPIM-RXNNo2 | 4.02941e-05 prot_KAI7843112.1 + pmet_RIBULP3EPIM-RXN → | 0 | - | - | -
e_KAI7843115.1 | 127802 Pool → prot_KAI7843115.1 | 0 | - | - | -
e_KAI7843132.1 | 47382.9 Pool → prot_KAI7843132.1 | 0 | - | - | -
e_KAI7843138.1 | 157327 Pool → prot_KAI7843138.1 | 0 | - | - | -
e_KAI7843145.1 | 42836.5 Pool → prot_KAI7843145.1 | 0 | - | - | -
e_KAI7843152.1 | 53101.9 Pool → prot_KAI7843152.1 | 0 | - | - | -
e_KAI7843164.1 | 33211 Pool → prot_KAI7843164.1 | 0 | - | - | -
e_KAI7843170.1 | 52133.9 Pool → prot_KAI7843170.1 | 0 | - | - | -
GLUTDEHYD-RXNNo3 | 1.45719e-06 prot_KAI7843170.1 + pmet_GLUTDEHYD-RXN → | 0 | - | - | -
e_KAI7843182.1 | 140732 Pool → prot_KAI7843182.1 | 0 | - | - | -
e_KAI7843197.1 | 15842.9 Pool → prot_KAI7843197.1 | 0 | - | - | -
e_KAI7843203.1 | 50018.1 Pool → prot_KAI7843203.1 | 0 | - | - | -
e_KAI7843212.1 | 47208.5 Pool → prot_KAI7843212.1 | 0 | - | - | -
GCVMULTI-RXNNo3 | 0.000126396 prot_KAI7843212.1 + pmet_GCVMULTI-RXN → | 0 | - | - | -
GCVT-RXNNo1 | 0.000124282 prot_KAI7843212.1 + pmet_GCVT-RXN → | 0 | - | - | -
e_KAI7843213.1 | 46466.7 Pool → prot_KAI7843213.1 | 0 | - | - | -
GCVMULTI-RXNNo4 | 0.000138691 prot_KAI7843213.1 + pmet_GCVMULTI-RXN → | 0 | - | - | -
GCVT-RXNNo2 | 0.000134617 prot_KAI7843213.1 + pmet_GCVT-RXN → | 0 | - | - | -
e_KAI7843215.1 | 67917.8 Pool → prot_KAI7843215.1 | 0 | - | - | -
e_KAI7843240.1 | 44571.2 Pool → prot_KAI7843240.1 | 0 | - | - | -
e_KAI7843241.1 | 31661.2 Pool → prot_KAI7843241.1 | 0 | - | - | -
e_KAI7843248.1 | 87734.9 Pool → prot_KAI7843248.1 | 0 | - | - | -
TREHALA-RXNNo3 | 4.04153e-06 prot_KAI7843248.1 + pmet_TREHALA-RXN → | 0 | - | - | -
e_KAI7843253.1 | 79472.7 Pool → prot_KAI7843253.1 | 0 | - | - | -
e_KAI7843268.1 | 29522.8 Pool → prot_KAI7843268.1 | 0 | - | - | -
e_KAI7843282.1 | 93557.8 Pool → prot_KAI7843282.1 | 0 | - | - | -
e_KAI7843294.1 | 58981.3 Pool → prot_KAI7843294.1 | 0 | - | - | -
e_KAI7843295.1 | 62510.6 Pool → prot_KAI7843295.1 | 0 | - | - | -
e_KAI7843299.1 | 35108.1 Pool → prot_KAI7843299.1 | 0 | - | - | -
e_KAI7843303.1 | 90179.7 Pool → prot_KAI7843303.1 | 0 | - | - | -
e_KAI7843305.1 | 137965 Pool → prot_KAI7843305.1 | 0 | - | - | -
e_KAI7843314.1 | 71545.5 Pool → prot_KAI7843314.1 | 0 | - | - | -
e_KAI7843316.1 | 29735.6 Pool → prot_KAI7843316.1 | 0 | - | - | -
e_KAI7843340.1 | 34386.1 Pool → prot_KAI7843340.1 | 0 | - | - | -
NADH-DEHYDROG-A-RXNNo8 | 9.19446e-06 prot_KAI7843340.1 + pmet_NADH-DEHYDROG-A-RXN → | 0 | - | - | -
e_KAI7843341.1 | 40699.5 Pool → prot_KAI7843341.1 | 0 | - | - | -
e_KAI7843361.1 | 37071.3 Pool → prot_KAI7843361.1 | 0 | - | - | -
e_KAI7843379.1 | 53837.2 Pool → prot_KAI7843379.1 | 0 | - | - | -
e_KAI7843402.1 | 87298.6 Pool → prot_KAI7843402.1 | 0 | - | - | -
e_KAI7843406.1 | 22579.5 Pool → prot_KAI7843406.1 | 0 | - | - | -
e_KAI7843410.1 | 73650.9 Pool → prot_KAI7843410.1 | 0 | - | - | -
e_KAI7843416.1 | 71500.2 Pool → prot_KAI7843416.1 | 0 | - | - | -
e_KAI7843434.1 | 47482.8 Pool → prot_KAI7843434.1 | 0 | - | - | -
e_KAI7843445.1 | 53245 Pool → prot_KAI7843445.1 | 0 | - | - | -
e_KAI7843468.1 | 50127.1 Pool → prot_KAI7843468.1 | 0 | - | - | -
e_KAI7843474.1 | 46731.1 Pool → prot_KAI7843474.1 | 0 | - | - | -
e_KAI7843495.1 | 42724.9 Pool → prot_KAI7843495.1 | 0 | - | - | -
e_KAI7843502.1 | 82565.1 Pool → prot_KAI7843502.1 | 0 | - | - | -
e_KAI7843508.1 | 20664.3 Pool → prot_KAI7843508.1 | 0 | - | - | -
ATPSYN-RXNNo7 | 2.04295e-05 prot_KAI7843508.1 + pmet_ATPSYN-RXN → | 0 | - | - | -
e_KAI7843526.1 | 67195 Pool → prot_KAI7843526.1 | 0 | - | - | -
BRANCHED-CHAINAMINOTRANSFERILEU-RXNNo2 | 3.80778e-05 prot_KAI7843526.1 + pmet_BRANCHED-CHAINAMINOTRANSFERILEU-RXN → | 0 | - | - | -
BRANCHED-CHAINAMINOTRANSFERVAL-RXNNo2 | 3.6961e-05 prot_KAI7843526.1 + pmet_BRANCHED-CHAINAMINOTRANSFERVAL-RXN → | 0 | - | - | -
BRANCHED-CHAINAMINOTRANSFERLEU-RXNNo2 | 3.48247e-05 prot_KAI7843526.1 + pmet_BRANCHED-CHAINAMINOTRANSFERLEU-RXN → | 0 | - | - | -
e_KAI7843537.1 | 72287.4 Pool → prot_KAI7843537.1 | 0 | - | - | -
e_KAI7843559.1 | 35457.9 Pool → prot_KAI7843559.1 | 0 | - | - | -
e_KAI7843560.1 | 46056.7 Pool → prot_KAI7843560.1 | 0 | - | - | -
e_KAI7843566.1 | 49817.7 Pool → prot_KAI7843566.1 | 0 | - | - | -
ACETYLORNTRANSAM-RXNNo2 | 6.14549e-05 prot_KAI7843566.1 + pmet_ACETYLORNTRANSAM-RXN → | 0 | - | - | -
e_KAI7843569.1 | 38676.2 Pool → prot_KAI7843569.1 | 0 | - | - | -
e_KAI7843583.1 | 71154.2 Pool → prot_KAI7843583.1 | 0 | - | - | -
e_KAI7843602.1 | 59062 Pool → prot_KAI7843602.1 | 0 | - | - | -
e_KAI7843618.1 | 40758.8 Pool → prot_KAI7843618.1 | 0 | - | - | -
ATPASE-RXNNo3 | 2.97685e-05 prot_KAI7843618.1 + pmet_ATPASE-RXN → | 0 | - | - | -
e_KAI7843621.1 | 182409 Pool → prot_KAI7843621.1 | 0 | - | - | -
e_KAI7843623.1 | 39545.1 Pool → prot_KAI7843623.1 | 0 | - | - | -
e_KAI7843652.1 | 57237.9 Pool → prot_KAI7843652.1 | 0 | - | - | -
e_KAI7843653.1 | 53887.1 Pool → prot_KAI7843653.1 | 0 | - | - | -
e_KAI7843659.1 | 109916 Pool → prot_KAI7843659.1 | 0 | - | - | -